Organism: Elaeis guineensis
Source: OilpalmCyc enzyme list, placed on PMN pathways by enzyme name (computationally predicted pathway/genome database)

Steps:
1. a very-long-chain 2,3,4-saturated fatty acyl CoA + malonyl-CoA => a very-long-chain 3-oxoacyl-CoA + CO2 + coenzyme A (EC 2.3.1.199)
   enzyme: very-long-chain 3-ketoacyl-CoA synthase, encoded by p5.00_sc02562_p0001, p5.00_sc00105_p0060, p5.00_sc07873_p0001, p5.00_sc00124_p0025, p5.00_sc00132_p0013, p5.00_sc00058_p0086, p5.00_sc00008_p0269, p5.00_sc00167_p0024, p5.00_sc00173_p0001, p5.00_sc00173_p0002, p5.00_sc00074_p0025, p5.00_sc00220_p0049, p5.00_sc00076_p0068, p5.00_sc00077_p0015, p5.00_sc00018_p0219, p5.00_sc00018_p0222, p5.00_sc00083_p0092, p5.00_sc00001_p0633, p5.00_sc00023_p0151, p5.00_sc00025_p0058, p5.00_sc00002_p0169, p5.00_sc00002_p0173, p5.00_sc00030_p0051, p5.00_sc00035_p0150, p5.00_sc00036_p0054, p5.00_sc00004_p0380, p5.00_sc00039_p0032, p5.00_sc00041_p0063, p5.00_sc00042_p0165
2. a very-long-chain 3-oxoacyl-CoA + NADPH + H+ => a very-long-chain (3R)-3-hydroxyacyl-CoA + NADP+ (EC 1.1.1.330)
   enzyme: very-long-chain 3-oxoacyl-CoA reductase, encoded by p5.00_sc00045_p0142, p5.00_sc00045_p0143, p5.00_sc00117_p0031, p5.00_sc00134_p0096, p5.00_sc00008_p0099, p5.00_sc00062_p0003, p5.00_sc00069_p0110, p5.00_sc00196_p0001, p5.00_sc00073_p0008, p5.00_sc00016_p0149, p5.00_sc00024_p0035, p5.00_sc00002_p0332, p5.00_sc00399_p0004, p5.00_sc00399_p0005, p5.00_sc00004_p0180, p5.00_sc00004_p0181, p5.00_sc00099_p0076, p5.00_sc02168_p0001
3. a very-long-chain (3R)-3-hydroxyacyl-CoA => a very-long-chain (2E)-2-enoyl-CoA + H2O (EC 4.2.1.134)
   enzyme: very-long-chain 3-hydroxyacyl-CoA dehydratase, encoded by p5.00_sc00069_p0088, p5.00_sc00003_p0084
4. a very-long-chain (2E)-2-enoyl-CoA + NADPH + H+ => a very-long-chain 2,3,4-saturated fatty acyl CoA + NADP+ (EC 1.3.1.93)
   enzyme: very-long-chain enoyl-CoA reductase, encoded by p5.00_sc00069_p0078, p5.00_sc00200_p0005, p5.00_sc00003_p0040

Genes (52): p5.00_sc02562_p0001, p5.00_sc00105_p0060, p5.00_sc07873_p0001, p5.00_sc00124_p0025, p5.00_sc00132_p0013, p5.00_sc00058_p0086, p5.00_sc00008_p0269, p5.00_sc00167_p0024, p5.00_sc00173_p0001, p5.00_sc00173_p0002, p5.00_sc00074_p0025, p5.00_sc00220_p0049, p5.00_sc00076_p0068, p5.00_sc00077_p0015, p5.00_sc00018_p0219, p5.00_sc00018_p0222, p5.00_sc00083_p0092, p5.00_sc00001_p0633, p5.00_sc00023_p0151, p5.00_sc00025_p0058, p5.00_sc00002_p0169, p5.00_sc00002_p0173, p5.00_sc00030_p0051, p5.00_sc00035_p0150, p5.00_sc00036_p0054, p5.00_sc00004_p0380, p5.00_sc00039_p0032, p5.00_sc00041_p0063, p5.00_sc00042_p0165, p5.00_sc00045_p0142, p5.00_sc00045_p0143, p5.00_sc00117_p0031, p5.00_sc00134_p0096, p5.00_sc00008_p0099, p5.00_sc00062_p0003, p5.00_sc00069_p0110, p5.00_sc00196_p0001, p5.00_sc00073_p0008, p5.00_sc00016_p0149, p5.00_sc00024_p0035, p5.00_sc00002_p0332, p5.00_sc00399_p0004, p5.00_sc00399_p0005, p5.00_sc00004_p0180, p5.00_sc00004_p0181, p5.00_sc00099_p0076, p5.00_sc02168_p0001, p5.00_sc00069_p0088, p5.00_sc00003_p0084, p5.00_sc00069_p0078, p5.00_sc00200_p0005, p5.00_sc00003_p0040

Pathway name: very long chain fatty acid biosynthesis I

Identifier: PWY-5080
Synonyms: VLCFAs biosynthesis I; VLCFAs biosynthesis
Pathway class: Fatty Acid Biosynthesis
Evidence in the reference record: computational

Summary (from the reference record of this pathway):
A significant amount of the fatty acids synthesized in animals by the cytosolic enzyme complex fatty acid synthase (FAS) or taken up by the diet are further elongated into very long chain fatty acids (VLCFAs), which are at least 22 carbons in length. VLCFAs are also important in plants, where they are the main constituents of hydrophobic polymers (such as cuticular waxes, seed oils and membrane sphigolipids) that prevent dessication at the leaf surface and provide stability to pollen grains [PMID 15277688]. VLCFAs are synthesized in the endoplasmic reticulum by sequential addition of C2 moieties from malonyl-CoA to preformed C18 acyl groups derived from the de novo fatty acid biosynthesis pathway. Each elongation cycle is composed of 4 reactions, similar to that of de novo fatty acid biosynthesis, condensation of a long-chain acyl-CoA and malonyl-CoA to form a 3-oxoacyl-CoA, reduction to a 3-hydroxyacyl-CoA, dehydration to a trans-2,3-dehydroacyl-CoA, and a final reduction to yield a chain-elongated fatty acyl-CoA [PMID 16564093]. Unlike in de novo fatty acid biosynthesis, malonyl-CoA rather than a malonyl-[acp] is used in the condensing reaction. The elongation cycle is catalyzed by a membrane-bound enzyme complex, the elongase [PMID 10907783], which is composed of four enzymes, 3-ketoacyl-CoA synthase or condensing enzyme [PMID 11341960], 3-ketoacyl-CoA reductase, 3-hydroxyacyl-CoA dehydratase and enoyl-CoA reductase [PMID 15829606]. Substrate and tissue specificity of VLCFAs elongation is determined by the condensing enzyme, which catalyzes the rate-limiting reaction. Both saturated and unsaturated fatty acids are elongated via this pathway. Both NADPH and NADH were shown used as the effective reducing power in the two reduction steps, however in many reported cases NADPH is the 'preferred' reductant (reviewed in [PMID 8190743] and [PMID 16564093]).
